Pathway: Protein export - Agrobacterium vaccinii
KEGG pathway avq03060
Organism: Agrobacterium vaccinii (Prokaryotes > Bacteria > Alphaproteobacteria > Agrobacterium)
Derived from the reference map by orthology, which does not show that the pathway is active here.
Class: Genetic Information Processing > Folding, sorting and degradation

The protein export is the active transport of proteins from the cytoplasm to the exterior of the cell, or to the periplasmic compartment in Gram-negative bacteria. The sec dependent pathway is the general protein export system that transports newly synthesized proteins into or across the cell membrane. The translocation channel is formed from a conserved trimeric membrane protein complex, called the Sec61/SecY complex. The twin-arginine translocation (Tat) pathway is another protein transport system that transports folded proteins in bacteria, archaea, and chloroplasts. Many Tat systems comprise three functionally different membrane proteins, TatA, TatB, and TatC, but TatA and TatE seem to have overlapping functions, with TatA having by far the more important role.

Genes
- secY (HRR99_05475): preprotein translocase subunit SecY [K03076]
- HRR99_10270: hypothetical protein [K03076]
- secE (HRR99_05290): preprotein translocase subunit SecE [K03073]
- secG (HRR99_06595): preprotein translocase subunit SecG [K03075]
- secDF (HRR99_08495): protein translocase subunit SecDF [K12257]
- yajC (HRR99_08500): preprotein translocase subunit YajC [K03210]
- yidC (HRR99_01080): membrane protein insertase YidC [K03217]
- secA (HRR99_20870): preprotein translocase subunit SecA [K03070; EC 7.4.2.8]
- secB (HRR99_14480): protein-export chaperone SecB [K03071]
- ffh (HRR99_14180): signal recognition particle protein [K03106; EC 3.6.5.4]
- ffs (HRR99_15070): signal recognition particle sRNA small type [K01983]
- ftsY (HRR99_14130): signal recognition particle-docking protein FtsY [K03110]
- HRR99_06455: twin-arginine translocase TatA/TatE family subunit [K03116]
- tatB (HRR99_06460): twin-arginine translocase subunit TatB [K03117]
- tatC (HRR99_06465): twin-arginine translocase subunit TatC [K03118]
- lepB (HRR99_04605): signal peptidase I [K03100; EC 3.4.21.89]
- HRR99_00115: signal peptidase II [K03101; EC 3.4.23.36]
